MapMan bin: Cell cycle organisation > mitosis and meiosis > meiotic recombination > meiotic crossover > RTR Holliday junction dissolution complex
Species: Ceratophyllum demersum
Database: MapMan bin assignment (PLAZA 5.0)
Identifier: 13.3.5.5.3
Parent bin: Cell cycle organisation > mitosis and meiosis > meiotic recombination > meiotic crossover
Child terms with annotated genes: Cell cycle organisation > mitosis and meiosis > meiotic recombination > meiotic crossover > RTR Holliday junction dissolution complex > non-catalytic component RMI1 (1); Cell cycle organisation > mitosis and meiosis > meiotic recombination > meiotic crossover > RTR Holliday junction dissolution complex > non-catalytic accessory component RMI2 (1)

Cell cycle organisation > mitosis and meiosis > meiotic recombination > meiotic crossover > RTR Holliday junction dissolution complex > non-catalytic component RMI1 (1):
- CDE05G0217

Cell cycle organisation > mitosis and meiosis > meiotic recombination > meiotic crossover > RTR Holliday junction dissolution complex > non-catalytic accessory component RMI2 (1):
- CDE02G1642
